Pathway: Polyketide sugar unit biosynthesis - Bacteroides parvus
KEGG pathway bhum00523
Organism: Bacteroides parvus (Prokaryotes > Bacteria > Bacteroidota > Bacteroides)
Genes are placed on KEGG's reference pathway by orthology. The organism may not use every step.
Class: Metabolism > Metabolism of terpenoids and polyketides

dTDP-L-Rha biosynthesis, Glc-1P => dTDP-L-Rha (module M00793, complete in this genome)
1. D-Glucose 1-phosphate => dTDP-glucose. dTTP + D-Glucose 1-phosphate <=> Diphosphate + dTDP-glucose (R02328, EC 2.7.7.24). Catalysed by glucose-1-phosphate thymidylyltransferase: rfbA (JXR92_016925).
2. dTDP-glucose => dTDP-4-oxo-6-deoxy-D-glucose. dTDP-glucose <=> dTDP-4-oxo-6-deoxy-D-glucose + H2O (R06513, EC 4.2.1.46). Catalysed by dTDP-glucose 4,6-dehydratase: rfbB (JXR92_016920).
3. dTDP-4-oxo-6-deoxy-D-glucose <=> dTDP-4-dehydro-beta-L-rhamnose (R06514, EC 5.1.3.13). Catalysed by dTDP-4-dehydrorhamnose 3,5-epimerase: rfbC (JXR92_013155).
4. dTDP-4-dehydro-beta-L-rhamnose => dTDP-L-rhamnose. dTDP-L-rhamnose + NADP+ <=> dTDP-4-dehydro-beta-L-rhamnose + NADPH + H+ (R02777, EC 1.1.1.133). Catalysed by dTDP-4-dehydrorhamnose reductase: rfbD (JXR92_008760), JXR92_012605.

Modules complete in this genome
dTDP-L-Rha biosynthesis, Glc-1P => dTDP-L-Rha (M00793)
